Organism: Roseivirga misakiensis. Proteins placed by automatic annotation (unreviewed entries).

Other members. Genes: BFP71_00655 (A0A1E5T4B4)

Pathway: L-phenylalanine degradation (amino-acid degradation) in Roseivirga misakiensis.
